Organism: Erigeron canadensis
Source: MapMan bin assignment (PLAZA 5.0)

Genes assigned to this bin (1):
- ECA233G3842

MapMan bin: Photosynthesis > photophosphorylation > photosystem I > assembly and maintenance > assembly factor (PYG7)
Identifier: 1.1.4.3.5
Parent bin: Photosynthesis > photophosphorylation > photosystem I > assembly and maintenance
